Organism: Methanosphaera stadtmanae DSM 3091, genome GCF_000012545.1 (Euryarchaeota); 2 of 9 orthologous groups of one pathway present.

- FolE2, GTP cyclohydrolase II (COG1469; EC 3.5.4.16): MSP_RS01480 (WP_011405904.1, 313 aa)
- FolP, Dihydropteroate synthase (COG0294; EC 2.5.1.15): MSP_RS01680 (WP_011405943.1, 527 aa)
Not found in this genome: FolE (COG0302), NIF3 (COG0327), PhoA (COG1785), FolB (COG1539), FolK (COG0801), FolC (COG0285), FolA (COG0262)

Pathway or system: Folate biosynthesis.
